Organism: Chryseobacterium bernardetii. Proteins placed by automatic annotation (unreviewed entries).

Sub-pathway: thiamine phosphate from 4-amino-2-methyl-5-diphosphomethylpyrimidine and 4-methyl-5-(2-phosphoethyl)-thiazole
Step 1 of 1: thiamine phosphate synthase (EC 2.5.1.3). Genes: thiE (EG339_04310, A0A3G6T7V6)
  2-[(2R,5Z)-2-carboxy-4-methylthiazol-5(2H)-ylidene]ethyl phosphate + 4-amino-2-methyl-5-(diphosphooxymethyl)pyrimidine + 2 H(+) = thiamine phosphate + CO2 + diphosphate [RHEA:47844]
  2-(2-carboxy-4-methylthiazol-5-yl)ethyl phosphate + 4-amino-2-methyl-5-(diphosphooxymethyl)pyrimidine + 2 H(+) = thiamine phosphate + CO2 + diphosphate [RHEA:47848]
  4-methyl-5-(2-phosphooxyethyl)-thiazole + 4-amino-2-methyl-5-(diphosphooxymethyl)pyrimidine + H(+) = thiamine phosphate + diphosphate [RHEA:22328]

Sub-pathway: thiamine diphosphate from thiamine phosphate
Step 1 of 1: thiamine-phosphate kinase (EC 2.7.4.16). Genes: thiL (EG339_05930, A0A3G6T8E4)
  thiamine phosphate + ATP = thiamine diphosphate + ADP [RHEA:15913]

Not placed at a step:
Member: phosphomethylpyrimidine synthase (EC 4.1.99.17). Genes: thiC (EG339_04325, A0A3G6TB93)
  5-amino-1-(5-phospho-beta-D-ribosyl)imidazole + S-adenosyl-L-methionine = 4-amino-2-methyl-5-(phosphooxymethyl)pyrimidine + CO + 5'-deoxyadenosine + formate + L-methionine + 3 H(+) [RHEA:24840]
Member: thiazole synthase (EC 2.8.1.10). Genes: thiG (EG339_04305, A0A3G6T3E1)
  [ThiS sulfur-carrier protein]-C-terminal-Gly-aminoethanethioate + 2-iminoacetate + 1-deoxy-D-xylulose 5-phosphate = [ThiS sulfur-carrier protein]-C-terminal Gly-Gly + 2-[(2R,5Z)-2-carboxy-4-methylthiazol-5(2H)-ylidene]ethyl phosphate + 2 H2O + H(+) [RHEA:26297]

Pathway: thiamine diphosphate biosynthesis (cofactor biosynthesis) in Chryseobacterium bernardetii.
